Organism: Rattus norvegicus (translated from human by orthology)

Regulation collected from pathway and interaction resources:
Myc (Myc proto-oncogene protein) inhibits [this gene product] [SPIKE; PMID 17093053]
A0A0G2JSI8 regulates transcription of [this gene product] [HTRIdb; PMID 20610535]
Foxp3 regulates transcription of [this gene product] [HTRIdb; PMID 20554955]
Binding partners, no direction known: C6EMX5 [HINT, HPRD; PMID 12244061, 14732713]; Dnm1 [HPRD, SPIKE; PMID 15252009, 17145710]; Dnm2 [HINT, SPIKE; PMID 15252009, 16418535, 17145710]; Faslg [HINT, HPRD, InnateDB; PMID 12023017, 16318909, 24291222]; [this gene product] [HINT, HPRD, IntAct, Lit-BM-17; PMID 15252009, 17512409, 12023017]; Gabarap [SPIKE; PMID 20562859]; Snx2 [HINT, HPRD, IntAct, Lit-BM-17, SPIKE; PMID 11438682, 14596906, 17145710]; Tnks [ELM, HPRD, IntAct, Lit-BM-17, SPIKE; PMID 14596906, 22153077, 17145710]; Tnks2 [ELM, LMPID; PMID 14596906, 22153077]

Target: Fnbp1
Identifier: A0A8I6GFT9